IMP biosynthesis via salvage pathway in Cryptococcus wingfieldii CBS 7118

Class: Purine metabolism. Proteins placed by automatic annotation (unreviewed entries).

Other members. Genes: L198_00788 (A0A1E3K2H0)
